Organism: Dioscorea rotundata
Source: DrotundataCyc enzyme list, placed on PMN pathways by enzyme name (computationally predicted pathway/genome database)

Reaction steps:
1. a CDP-diacylglycerol + sn-glycerol 3-phosphate => CMP + a phosphatidylglycerophosphate + H+ (EC 2.7.8.5)
   enzyme: phosphatidylglycerophosphate synthase, encoded by DRNTG_23521, DRNTG_20320
2. a phosphatidylglycerophosphate + H2O => a phosphatidylglycerol + phosphate (EC 3.1.3.27)
   enzyme: phosphatidylglycerophosphatase, encoded by DRNTG_21441
3. a CDP-diacylglycerol + a phosphatidylglycerol => a cardiolipin + CMP + H+ (EC 2.7.8.41)
   no enzyme is linked to this step in the database

Genes (3): DRNTG_23521, DRNTG_20320, DRNTG_21441

The pathway described above is: cardiolipin biosynthesis II

Identifier: PWY-5269
Pathway class: Cardiolipin Biosynthesis
Linked pathways: a CDP-diacylglycerol -> CDP-diacylglycerol biosynthesis I
Evidence in the reference record: computational

Summary (from the reference record of this pathway):
a cardiolipin is an anionic membrane phospholipid. Along with phosphatidylglycerol, the anionic lipids are important for the biogenesis and function of membranes. Cardiolipin is present in the plasma membrane of bacteria and in the mitochondrial membrane in eukaryotes. A main difference exists between bacterial and eukaryotic cardiolipin biosynthesis; In bacteria cardiolipin is formed by the condensation of two molecules of a phosphatidylglycerol, while in eukaryotes it is formed from one molecule of a CDP-diacylglycerol and one molecule of a phosphatidylglycerol. In all eukaryotes, cardiolipin biosynthesis occurs in the inner mitochondrial membrane [PMID 15811335]. In mung bean mitochondria, the phosphatidylglycerolphosphate phosphatase activity is much higher than the phosphatidylglycerolphosphate synthase activity, resulting in a quick turn over of phosphatidylglycerolphosphate to phosphatidylglycerol [PMID 12232283]. In fact, phosphatidylglycerolphosphate is not detected in mitochondrial membranes of mung beans. It is noteworthy that, in addition to being synthesized in mitochondria, phosphatidylglycerol may also be imported from the endoplasmic reticulum to serve as the cardiolipin precursor [PMID 12609031]. The reaction catalyzed by phosphatidylglycerolphosphate synthase is the rate-limiting step of cardiolipin biosynthesis.
